A KEGG organism pathway
Organism: Thiosulfatimonas sediminis (Prokaryotes > Bacteria > other Gammaproteobacteria > Thiosulfatimonas)
The steps and any description are KEGG's general ones. This genome's genes are matched to them by orthology.

Interactions and regulation (reference wiring, genes placed by orthology):
* Key: -> activation, -| inhibition, => induced expression, =| repressed expression, --- binding, -+- dissociation, ..> indirect effect, -/- lost interaction, ... state change.
* luxS is linked to R-THMF (relation type not given)
* fnr-2/THMIRHAS_13970 [crp] => np20

Genes:
* luxS (THMIRHAS_24070): S-ribosylhomocysteine lyase [K07173; EC 4.4.1.21]
* THMIRHAS_14420: hypothetical protein [K03666]
* THMIRHAS_03180: anthranilate synthase component I [K01657; EC 4.1.3.27]
* trpG (THMIRHAS_03190): anthranilate synthase component 2 [K01658; EC 4.1.3.27]
* aroG (THMIRHAS_10790): phospho-2-dehydro-3-deoxyheptonate aldolase [K01626; EC 2.5.1.54]
* THMIRHAS_04020: hypothetical protein [K02055]
* fnr-2 (THMIRHAS_04670): CarD family transcriptional regulator [K10914]
* THMIRHAS_13970: hypothetical protein [K10914]
* np20 (THMIRHAS_17960): transcriptional repressor [K09823]
* THMIRHAS_10730: riboflavin biosynthesis protein RibD [K11752; EC 3.5.4.26, 1.1.1.193]
* THMIRHAS_12050: peptide-binding protein [K02035]
* hbpA (THMIRHAS_13740): ABC transporter substrate-binding protein [K02035]
* THMIRHAS_12070: peptide ABC transporter permease [K02033]
* oppB (THMIRHAS_13730): peptide ABC transporter permease [K02033]
* THMIRHAS_12080: peptide ABC transporter permease [K02034]
* THMIRHAS_13720: peptide ABC transporter permease [K02034]
* THMIRHAS_13710: ABC transporter ATP-binding protein [K02031]
* yidC (THMIRHAS_24980): membrane protein insertase YidC [K03217]
* secE (THMIRHAS_22410): protein translocase subunit SecE [K03073]
* secG (THMIRHAS_17400): preprotein translocase subunit SecG [K03075]
* secY (THMIRHAS_22080): protein translocase subunit SecY [K03076]
* yajC (THMIRHAS_06110): preprotein translocase subunit YajC [K03210]
* secA (THMIRHAS_18950): protein translocase subunit SecA [K03070; EC 7.4.2.8]
* ftsY (THMIRHAS_23180): signal recognition particle receptor FtsY [K03110]
* secB (THMIRHAS_23290): protein-export protein SecB [K03071]
* ffh (THMIRHAS_06960): signal recognition particle protein [K03106; EC 3.6.5.4]
* THMIRHAS_04160: hypothetical protein
* THMIRHAS_09900: hypothetical protein

This pathway is Quorum sensing - Thiosulfatimonas sediminis.
KEGG pathway tse02024
Class: Cellular Processes > Cellular community - prokaryotes
